A KEGG organism pathway
Organism: Schizosaccharomyces pombe (fission yeast) (Eukaryotes > Fungi > Ascomycetes > Schizosaccharomycetes)
Genes are placed on KEGG's reference pathway by orthology. The organism may not use every step.

Reactions
  L-Tyrosine <=> 3-(4-Hydroxyphenyl)pyruvate. L-Tyrosine + 2-Oxoglutarate <=> 3-(4-Hydroxyphenyl)pyruvate + L-Glutamate (R00734, EC 2.6.1.1, 2.6.1.5, 2.6.1.57, 2.6.1.9). Catalysed by histidinol-phosphate aminotransferase: his3 (2539698); aromatic amino acid aminotransferase I / 2-aminoadipate transaminase: SPOM_SPAC56E4.03 (2543350), SPOM_SPBC1773.13 (2540092), SPOM_SPCC569.07 (2538779); aspartate aminotransferase, cytoplasmic: caa1 (2543020); aspartate aminotransferase, mitochondrial: maa1 (2541186).
  3,4-Dihydroxyphenylacetate => Homovanillate. S-Adenosyl-L-methionine + 3,4-Dihydroxyphenylacetate <=> S-Adenosyl-L-homocysteine + Homovanillate (R03304, EC 2.1.1.6). Catalysed by catechol O-methyltransferase: cmt2 (3361178), cmt1 (2540074).
  Tyramine => 4-Hydroxyphenylacetaldehyde. Tyramine + H2O + Oxygen <=> 4-Hydroxyphenylacetaldehyde + Ammonia + Hydrogen peroxide (R02382, EC 1.4.3.21). Catalysed by primary-amine oxidase: cao2 (2539624), cao1 (2541754).
  Succinate semialdehyde => Succinate. Succinate semialdehyde + NAD+ + H2O <=> Succinate + NADH + H+ (R00713, EC 1.2.1.16). Catalysed by succinate-semialdehyde dehydrogenase / glutarate-semialdehyde dehydrogenase: ssd1 (2543267), ssd2 (2541647).
  Succinate semialdehyde => Succinate. Succinate semialdehyde + NADP+ + H2O <=> Succinate + NADPH + H+ (R00714, EC 1.2.1.16, 1.2.1.79). Catalysed by succinate-semialdehyde dehydrogenase / glutarate-semialdehyde dehydrogenase: ssd1, ssd2.
  Dopamine => 3,4-Dihydroxyphenylacetaldehyde. Dopamine + H2O + Oxygen <=> 3,4-Dihydroxyphenylacetaldehyde + Ammonia + Hydrogen peroxide (R04300, EC 1.4.3.21). Catalysed by primary-amine oxidase: cao2, cao1.
  Dopamine => 3-Methoxytyramine. S-Adenosyl-L-methionine + Dopamine <=> S-Adenosyl-L-homocysteine + 3-Methoxytyramine (R04301, EC 2.1.1.6). Catalysed by catechol O-methyltransferase: cmt2, cmt1.
  3,4-Dihydroxymandelate <=> 3-Methoxy-4-hydroxymandelate. S-Adenosyl-L-methionine + 3,4-Dihydroxymandelate <=> S-Adenosyl-L-homocysteine + 3-Methoxy-4-hydroxymandelate (R04887, EC 2.1.1.6). Catalysed by catechol O-methyltransferase: cmt2, cmt1.
  L-Noradrenaline => L-Normetanephrine. S-Adenosyl-L-methionine + L-Noradrenaline <=> S-Adenosyl-L-homocysteine + L-Normetanephrine (R02534, EC 2.1.1.6). Catalysed by catechol O-methyltransferase: cmt2, cmt1.
  L-Adrenaline => L-Metanephrine. S-Adenosyl-L-methionine + L-Adrenaline <=> S-Adenosyl-L-homocysteine + L-Metanephrine (R02920, EC 2.1.1.6). Catalysed by catechol O-methyltransferase: cmt2, cmt1.
  3,4-Dihydroxyphenylethyleneglycol <=> 3,4-Dihydroxymandelaldehyde. 3,4-Dihydroxyphenylethyleneglycol + NAD+ <=> 3,4-Dihydroxymandelaldehyde + NADH + H+ (R04880, EC 1.1.1.1). Catalysed by S-(hydroxymethyl)glutathione dehydrogenase / alcohol dehydrogenase: fmd3 (2538802), fmd1 (2540073); alcohol dehydrogenase, propanol-preferring: adh1 (2538902); alcohol dehydrogenase: adh4 (2542714).
  3,4-Dihydroxyphenylethyleneglycol => 3-Methoxy-4-hydroxyphenylethyleneglycol. S-Adenosyl-L-methionine + 3,4-Dihydroxyphenylethyleneglycol <=> S-Adenosyl-L-homocysteine + 3-Methoxy-4-hydroxyphenylethyleneglycol (R04881, EC 2.1.1.6). Catalysed by catechol O-methyltransferase: cmt2, cmt1.

Compounds on the reference map, across all species
Pyruvate; Succinate; L-Tyrosine; Fumarate; Phenol; Acetoacetate; Succinate semialdehyde; 3,4-Dihydroxy-L-phenylalanine; Tyramine; Hydroquinone; Homogentisate; L-Noradrenaline; 2,5-Dihydroxybenzoate; 4-Hydroxyphenylacetate; L-Adrenaline; 4-Coumarate; Dopaquinone; 4-Maleylacetoacetate; 3,5-Diiodo-L-tyrosine; 4-Fumarylacetoacetate; 3,4-Dihydroxyphenylacetate; 3-(4-Hydroxyphenyl)pyruvate; Maleic acid; L-Dopachrome; Thyroxine; Rosmarinate; Maleylpyruvate; N-Methyltyramine; Triiodothyronine; 3-Fumarylpyruvate; 3-Iodo-L-tyrosine; 2-Oxohept-3-enedioate; 4-Chlorophenylacetate; Dopamine; 4-Hydroxyphenylacetaldehyde; (R)-3-(4-Hydroxyphenyl)lactate; 3,4-Dihydroxyphenylacetaldehyde; 3-(3,4-Dihydroxyphenyl)pyruvate; 5-Carboxy-2-oxohept-3-enedioate; 5,6-Dihydroxyindole-2-carboxylate; 5-Carboxymethyl-2-hydroxymuconate; 3-Amino-3-(4-hydroxyphenyl)propanoate; 2-Hydroxy-5-carboxymethylmuconate semialdehyde; 4-(L-Alanin-3-yl)-2-hydroxy-cis,cis-muconate 6-semialdehyde; 5-(L-Alanin-3-yl)-2-hydroxy-cis,cis-muconate 6-semialdehyde; 4-Hydroxyphenylacetyl-CoA; 2-Hydroxy-3-(4-hydroxyphenyl)propenoate; 3,4-Dihydroxyphenylethyleneglycol; 3,4-Dihydroxymandelaldehyde; 5,6-Dihydroxyindole; Indole-5,6-quinone; 3,4-Dihydroxymandelate; 3-Methoxy-4-hydroxyphenylacetaldehyde; Homovanillate; 3-Methoxy-4-hydroxyphenylglycolaldehyde; 3-Methoxy-4-hydroxymandelate; Gentisate aldehyde; 3-Methoxytyramine; L-Metanephrine; L-Normetanephrine; 3-Hydroxyphenylacetate; 3-Methoxy-4-hydroxyphenylethyleneglycol; 4-Hydroxyphenylacetylglutamic acid; p-Hydroxyphenylacetylglycine; 2-Hydroxyhepta-2,4-dienedioate; 2-Carboxy-2,3-dihydro-5,6-dihydroxyindole; 4-Hydroxyphenylethanol; Salidroside; Stizolobate; Stizolobinate; Hordenine; 2,4-Dihydroxyhept-2-enedioate; 3,4-Dihydroxyphenylpropanoate; Cysteinyldopa; Phaeomelanin; Eumelanin; 5,6-Indolequinone-2-carboxylic acid; (R)-3-(3,4-Dihydroxyphenyl)lactate

This pathway is Tyrosine metabolism - Schizosaccharomyces pombe (fission yeast).
KEGG pathway spo00350
Class: Metabolism > Amino acid metabolism

Related pathways
  Citrate cycle (TCA cycle); Phenylalanine metabolism; Phenylalanine, tyrosine and tryptophan biosynthesis; Pyruvate metabolism; Butanoate metabolism

References
  Prieto MA et al. Molecular characterization of the 4-hydroxyphenylacetate catabolic pathway of Escherichia coli W: engineering a mobile aromatic degradative cluster. J Bacteriol 178:111-20 (1996) PMID:8550403
  Sparnins VL and Dagley S. Alternative routes of aromatic catabolism in Pseudomonas acidovorans and Pseudomonas putida: gallic acid as a substrate and inhibitor of dioxygenases. J Bacteriol 124:1374-81 (1975) PMID:1194238
  Ito S and Wakamatsu K. Chemistry of mixed melanogenesis--pivotal roles of dopaquinone. Photochem Photobiol 84:582-92 (2008) doi:10.1111/j.1751-1097.2007.00238.x
  Olivares C et al. The 5,6-dihydroxyindole-2-carboxylic acid (DHICA) oxidase activity of human tyrosinase. Biochem J 354:131-9 (2001) doi:10.1042/bj3540131
